Organism: Thiosulfatimonas sediminis. Proteins placed by automatic annotation (unreviewed entries).

Sub-pathway: L-histidine from 5-phospho-alpha-D-ribose 1-diphosphate
Step 1 of 9: ATP phosphoribosyltransferase (EC 2.4.2.17). Genes: hisG (THMIRHAS_06820, A0A6F8PT76)
  1-(5-phospho-beta-D-ribosyl)-ATP + diphosphate = 5-phospho-alpha-D-ribose 1-diphosphate + ATP [RHEA:18473]
Step 2 of 9: phosphoribosyl-ATP diphosphatase (EC 3.6.1.31). Genes: hisE (THMIRHAS_01880, A0A6F8PRS3)
  1-(5-phospho-beta-D-ribosyl)-ATP + H2O = 1-(5-phospho-beta-D-ribosyl)-5'-AMP + diphosphate + H(+) [RHEA:22828]
Step 3 of 9: phosphoribosyl-AMP cyclohydrolase (EC 3.5.4.19); phosphoribosyl-ATP diphosphatase (EC 3.6.1.31). Genes: hisI (THMIRHAS_02710, A0A6F8PSA0)
  1-(5-phospho-beta-D-ribosyl)-5'-AMP + H2O = 1-(5-phospho-beta-D-ribosyl)-5-[(5-phospho-beta-D-ribosylamino)methylideneamino]imidazole-4-carboxamide [RHEA:20049]
  1-(5-phospho-beta-D-ribosyl)-ATP + H2O = 1-(5-phospho-beta-D-ribosyl)-5'-AMP + diphosphate + H(+) [RHEA:22828]
Step 4 of 9: 1-(5-phosphoribosyl)-5-[(5-phosphoribosylamino)methylideneamino]imidazole-4-carboxamide isomerase (EC 5.3.1.16). Genes: hisA (THMIRHAS_01900, A0A6F8PS07)
  1-(5-phospho-beta-D-ribosyl)-5-[(5-phospho-beta-D-ribosylamino)methylideneamino]imidazole-4-carboxamide = 5-[(5-phospho-1-deoxy-D-ribulos-1-ylimino)methylamino]-1-(5-phospho-beta-D-ribosyl)imidazole-4-carboxamide [RHEA:15469]
Step 5 of 9: imidazole glycerol-phosphate synthase (EC 4.3.2.10). Genes: hisF (THMIRHAS_01890, A0A6F8PRV6)
  5-[(5-phospho-1-deoxy-D-ribulos-1-ylimino)methylamino]-1-(5-phospho-beta-D-ribosyl)imidazole-4-carboxamide + L-glutamine = D-erythro-1-(imidazol-4-yl)glycerol 3-phosphate + 5-amino-1-(5-phospho-beta-D-ribosyl)imidazole-4-carboxamide + L-glutamate + H(+) [RHEA:24793]
Step 5 of 9: imidazole glycerol-phosphate synthase (EC 4.3.2.10); glutaminase (EC 3.5.1.2). Genes: hisH (THMIRHAS_01910, A0A6F8PS20)
  5-[(5-phospho-1-deoxy-D-ribulos-1-ylimino)methylamino]-1-(5-phospho-beta-D-ribosyl)imidazole-4-carboxamide + L-glutamine = D-erythro-1-(imidazol-4-yl)glycerol 3-phosphate + 5-amino-1-(5-phospho-beta-D-ribosyl)imidazole-4-carboxamide + L-glutamate + H(+) [RHEA:24793]
  L-glutamine + H2O = L-glutamate + NH4(+) [RHEA:15889]
Step 6 of 9: imidazoleglycerol-phosphate dehydratase (EC 4.2.1.19). Genes: hisB (THMIRHAS_01920, A0A6F8PRT3)
  D-erythro-1-(imidazol-4-yl)glycerol 3-phosphate = 3-(imidazol-4-yl)-2-oxopropyl phosphate + H2O [RHEA:11040]
Step 7 of 9: histidinol-phosphate transaminase (EC 2.6.1.9). Genes: hisC2 (THMIRHAS_13640, A0A6F8PV32), hisC1 (THMIRHAS_18930, A0A6F8PX26)
  L-histidinol phosphate + 2-oxoglutarate = 3-(imidazol-4-yl)-2-oxopropyl phosphate + L-glutamate [RHEA:23744]
Step 9 of 9: histidinol dehydrogenase (EC 1.1.1.23). Genes: hisD (THMIRHAS_06830, A0A6F8PTK1)
  L-histidinol + 2 NAD(+) + H2O = L-histidine + 2 NADH + 3 H(+) [RHEA:20641]

Not placed at a step:
Other members. Genes: hisZ (THMIRHAS_14370, A0A6F8PVN2)

Pathway: L-histidine biosynthesis (amino-acid biosynthesis) in Thiosulfatimonas sediminis.
